Ascorbate and aldarate metabolism in Anopheles gambiae str. PEST
Subsystem of Path2Models BMID000000141627, a genome-scale metabolic model of Anopheles gambiae str. PEST. It holds 5 reactions and 9 genes.
The model assigns no subsystems; reactions are grouped by the KEGG pathway of their KEGG reaction, so a group may be only a fragment of its pathway. Arrows are two-way because the pipeline did not curate directions.

reaction | equation | compartment | EC | gene rule | PMID
2,5-dioxopentanoate:NADP+ 5-oxidoreductase | H2O + NADP(+) + 2,5-dioxopentanoate <-> 2 H(+) + 2-oxoglutarate + NADPH | intracellular | 1.2.1.-, 1.2.1.26, 1.2.1.3 | AgaP_AGAP003578 or AgaP_AGAP003652 | -
UDP-glucose:NAD+ 6-oxidoreductase | H2O + UDP-D-glucose(2-) + 2 NAD(+) <-> 3 H(+) + 2 NADH(2-) + UDP-alpha-D-glucuronate(3-) | intracellular | 1.1.1.22 | AgaP_AGAP006532 or MetaCyc_GDCH_32109_MONOMER | -
D-Glucuronolactone:NAD+ oxidoreductase | 3 H(+) + NADH(2-) + D-glucarate <-> D-glucurono-6,3-lactone + 2 H2O + NAD(+) | intracellular | 1.2.1.3 | AgaP_AGAP000881 or AgaP_AGAP003578 or AgaP_AGAP003652 | -
UDP-glucuronate glucuronohydrolase | H2O + UDP-alpha-D-glucuronate(3-) <-> H(+) + UDP + D-glucopyranuronate | intracellular | 2.4.1.17, 3.2.1.- | AgaP_AGAP007374 or AgaP_AGAP007920 or AgaP_AGAP008401 | -
myo-Inositol:oxygen oxidoreductase | H(+) + H2O + D-glucopyranuronate <-> myo-inositol + dioxygen | intracellular | 1.13.99.1 | AgaP_AGAP003636 | -

Genes: AgaP_AGAP006532, MetaCyc_GDCH_32109_MONOMER, AgaP_AGAP003578, AgaP_AGAP003652, AgaP_AGAP003636, AgaP_AGAP000881, AgaP_AGAP007374, AgaP_AGAP007920, AgaP_AGAP008401